Retinol metabolism in Planktothrix mougeotii
Subsystem of Planktothrix_mougeotii_NIVA-CYA_405_net_KBase_model (jackmeersman/ComputationalBiologyResearch), a genome-scale metabolic model of Planktothrix mougeotii. It holds 4 reactions and 3 genes.
The model file names no subsystems; reactions are grouped by the subsystem or pathway that their identifiers have in BiGG, VMH, KEGG or MetaCyc, so a group may be only a fragment of its pathway.

1. Palmitoyl-CoA:retinol O-acyltransferase (rxn01701_c0), EC 2.3.1.76
   Palmitoyl-CoA + Retinol <-> CoA + Retinol palmitate  (cytosol_0)
   Genes: kb|g.215939.CDS.372

2. Acyl-CoA:retinol O-acyltransferase (rxn06160_c0), EC 2.3.1.76
   Retinol + Acyl-CoA <-> CoA + H+ + Retinyl ester  (cytosol_0)
   Genes: kb|g.215939.CDS.372

3. Retinol:NAD+ oxidoreductase (rxn01530_c0), EC 1.1.1.1, 1.1.1.105
   NAD + Retinol <-> NADH + H+ + Retinal  (cytosol_0)
   Genes: kb|g.215939.CDS.2402 or kb|g.215939.CDS.4694

4. Palmitoyl-CoA:retinol O-acyltransferase (rxn11892_c0), EC 2.3.1.76
   Palmitoyl-CoA + 11-cis-Retinol <-> CoA + 11-cis-Retinyl palmitate  (cytosol_0)
   Genes: kb|g.215939.CDS.372